# Sulfur metabolism - Staphylococcus gallinarum
KEGG pathway sgai00920
Organism: Staphylococcus gallinarum (Prokaryotes > Bacteria > Bacilli > Staphylococcus)
Derived from the reference map by orthology, which does not show that the pathway is active here.
Class: Metabolism > Energy metabolism

Sulfur is an essential element for life and the metabolism of organic sulfur compounds plays an important role in the global sulfur cycle. Sulfur occurs in various oxidation states ranging from +6 in sulfate to -2 in sulfide (H2S). Sulfate reduction can occur in both an energy consuming assimilatory pathway and an energy producing dissimilatory pathway. The assimilatory pathway, which is found in a wide range of organisms, produces reduced sulfur compounds for the biosynthesis of S-containing amino acids and does not lead to direct excretion of sulfide. In the dissimilatory pathway, which is restricted to obligatory anaerobic bacterial and archaeal lineages, sulfate (or sulfur) is the terminal electron acceptor of the respiratory chain producing large quantities of inorganic sulfide. Both pathways start from the activation of sulfate by reaction with ATP to form adenylyl sulfate (APS). In the assimilatory pathway APS is converted to 3'-phosphoadenylyl sulfate (PAPS) and then reduced to sulfite, and sulfite is further reduced to sulfide by the assimilatory sulfite reductase. In the dissimilatory pathway APS is directly reduced to sulfite, and sulfite is further reduced to sulfide by the dissimilatory sulfite reductase. The capacity for oxidation of sulfur is quite widespread among bacteria and archaea, comprising phototrophs and chemolithoautotrophs. The SOX (sulfur-oxidation) system is a well-known sulfur oxidation pathway and is found in both photosynthetic and non-photosynthetic sulfur-oxidizing bacteria. Green sulfur bacteria and purple sulfur bacteria carry out anoxygenic photosynthesis with reduced sulfur compounds such as sulfide and elemental sulfur, as well as thiosulfate (in some species with the SOX system), as the electron donor for photoautotrophic growth. In some chemolithoautotrophic sulfur oxidizers (such as Thiobacillus denitrificans), it has been suggested that dissimilatory sulfur reduction enzymes operate in the reverse direction, forming a sulfur oxidation pathway from sulfite to APS and then to sulfate.

## Assimilatory sulfate reduction, sulfate => H2S (module M00176, complete in this genome)
1. Sulfate <=> Adenylyl sulfate. ATP + Sulfate <=> Diphosphate + Adenylyl sulfate (R00529, EC 2.7.7.4). Catalysed by sulfate adenylyltransferase: sat (K3U27_11620).
2. Adenylyl sulfate => 3'-Phosphoadenylyl sulfate. ATP + Adenylyl sulfate <=> ADP + 3'-Phosphoadenylyl sulfate (R00509, EC 2.7.1.25). Catalysed by adenylylsulfate kinase: cysC (K3U27_11625).
3. 3'-Phosphoadenylyl sulfate => Sulfite. Thioredoxin + 3'-Phosphoadenylyl sulfate <=> Thioredoxin disulfide + Sulfite + Adenosine 3',5'-bisphosphate (R02021, EC 1.8.4.8). Catalysed by phosphoadenosine phosphosulfate reductase: K3U27_11585.
4. Sulfite <=> Hydrogen sulfide. Hydrogen sulfide + 3 NADP+ + 3 H2O <=> Sulfite + 3 NADPH + 3 H+ (R00858, EC 1.8.1.2). Catalysed by sulfite reductase (NADPH) flavoprotein alpha-component: K3U27_11550, K3U27_11590; sulfite reductase (NADPH) hemoprotein beta-component: K3U27_11595.

## Cysteine biosynthesis, serine => cysteine (module M00021, complete in this genome)
1. L-Serine => O-Acetyl-L-serine. L-Serine + Acetyl-CoA <=> O-Acetyl-L-serine + CoA (R00586, EC 2.3.1.30). Catalysed by serine O-acetyltransferase: cysE (K3U27_00060).
2. O-Acetyl-L-serine + Hydrogen sulfide => L-Cysteine. O-Acetyl-L-serine + Hydrogen sulfide <=> L-Cysteine + Acetate (R00897, EC 2.5.1.47). Catalysed by cysteine synthase: cysK (K3U27_13415).

## Further reactions
  3'-Phosphoadenylyl sulfate => Adenylyl sulfate. 3'-Phosphoadenylyl sulfate + H2O <=> Adenylyl sulfate + Orthophosphate (R00508, EC 3.1.3.7). Catalysed by bifunctional oligoribonuclease and PAP phosphatase NrnA: K3U27_06045.
  O-Succinyl-L-homoserine + Hydrogen sulfide => Succinate + L-Homocysteine. O-Succinyl-L-homoserine + Hydrogen sulfide <=> L-Homocysteine + Succinate (R01288, EC 2.5.1.48). Catalysed by cystathionine gamma-synthase: K3U27_11575.
  L-Homocysteine => Hydrogen sulfide. L-Homocysteine + H2O <=> Hydrogen sulfide + Ammonia + 2-Oxobutanoate (R01283, EC 4.4.1.2). Catalysed by cystathionine gamma-lyase / homocysteine desulfhydrase: K3U27_07695.
  L-Homoserine => O-Succinyl-L-homoserine. Succinyl-CoA + L-Homoserine <=> CoA + O-Succinyl-L-homoserine (R01777, EC 2.3.1.46). Catalysed by homoserine O-acetyltransferase/O-succinyltransferase: K3U27_10825.

## Compounds on the reference map, across all species
Acetate; Succinate; 3'-Phosphoadenylyl sulfate; Adenosine 3',5'-bisphosphate; Sulfate; L-Serine; L-Methionine; Acetaldehyde; Sulfur; Sulfite; L-Cysteine; L-Homocysteine; Propanoate; Adenylyl sulfate; Taurine; L-Homoserine; Hydrogen sulfide; Thiosulfate; Methanethiol; Acrylic acid; Dimethyl sulfide; Propenoyl-CoA; O-Acetyl-L-serine; 3-Hydroxypropanoate; O-Succinyl-L-homoserine; 4-Methylthio-2-oxobutanoic acid; Trithionate; Tetrathionate; S-Methyl-L-methionine; 2-(Methylthio)ethanesulfonate; S,S-Dimethyl-beta-propiothetin; 3-(Methylthio)propanoate; Dimethyl sulfone; Dimethyl sulfoxide; Methanesulfonic acid; Alkanesulfonate; S-Sulfanylglutathione; Polysulfide; 3-(Methylthio)propanoyl-CoA; 3-(Methylthio)acryloyl-CoA; (2R)-2-Hydroxy-4-(methylsulfanyl)butanoate; (2R)-4-(Dimethylsulfaniumyl)-2-hydroxybutanoate; Protein-trisulfide; 3-Aminopropyl(dimethyl)sulfanium; 3-Dimethylsulfoniopropionaldehyde

## Modules complete in this genome
  Cysteine biosynthesis, serine => cysteine (M00021)
  Assimilatory sulfate reduction, sulfate => H2S (M00176)

## Related pathways
  Glycine, serine and threonine metabolism; Cysteine and methionine metabolism; Propanoate metabolism; Methane metabolism; Other carbon fixation pathways
